Pyruvate fermentation to lactate in Neisseria iguanae

Class: Fermentation. Proteins placed by automatic annotation (unreviewed entries).

Sub-pathway: (S)-lactate from pyruvate
Step 1 of 1: L-lactate dehydrogenase (EC 1.1.1.27). Genes: ldh (C7N83_10380, A0A2P7TYH1)
  (S)-lactate + NAD(+) = pyruvate + NADH + H(+) [RHEA:23444]
